MapMan bin: Protein translocation > mitochondrion > inner mitochondrion membrane TIM translocation system > component Tim44
Species: Eragrostis curvula
Database: MapMan bin assignment (PLAZA 5.0)
Identifier: 23.2.3.3
Parent bin: Protein translocation > mitochondrion > inner mitochondrion membrane TIM translocation system

Genes assigned to this bin (1):
- EJB05_03047
